A KEGG organism pathway
Organism: Vicugna pacos (alpaca) (Eukaryotes > Animals > Mammals > Artiodactyla)
Genes are placed on KEGG's reference pathway by orthology. The organism may not use every step.

[Reaction sequence 1]
1. trans,trans-Farnesyl diphosphate => Presqualene diphosphate. 2 trans,trans-Farnesyl diphosphate <=> Diphosphate + Presqualene diphosphate (R00702, EC 2.5.1.21). Catalysed by farnesyl-diphosphate farnesyltransferase: FDFT1 (102528755).
2. Presqualene diphosphate => Squalene. Presqualene diphosphate + NADPH + H+ <=> Diphosphate + Squalene + NADP+ (R02872, EC 2.5.1.21). Catalysed by farnesyl-diphosphate farnesyltransferase: FDFT1.
3. Squalene => (S)-2,3-Epoxysqualene. Squalene + Oxygen + [Reduced NADPH---hemoprotein reductase] <=> (S)-2,3-Epoxysqualene + [Oxidized NADPH---hemoprotein reductase] + H2O (R02874, EC 1.14.14.17). Catalysed by squalene monooxygenase: SQLE (102542392).
4. (S)-2,3-Epoxysqualene <=> Lanosterol (R03199, EC 5.4.99.7). Catalysed by lanosterol synthase: LSS (102528619).
5. Lanosterol => 4,4-Dimethyl-5alpha-cholesta-8,14,24-trien-3beta-ol. Lanosterol + 3 [Reduced NADPH---hemoprotein reductase] + 3 Oxygen <=> 4,4-Dimethyl-5alpha-cholesta-8,14,24-trien-3beta-ol + Formate + 3 [Oxidized NADPH---hemoprotein reductase] + 4 H2O (R05640, EC 1.14.14.154). Catalysed by sterol 14alpha-demethylase: CYP51A1 (102540978).
6. 4,4-Dimethyl-5alpha-cholesta-8,14,24-trien-3beta-ol => 14-Demethyllanosterol. 14-Demethyllanosterol + NADP+ <=> 4,4-Dimethyl-5alpha-cholesta-8,14,24-trien-3beta-ol + NADPH + H+ (R05639, EC 1.3.1.70). Catalysed by Delta14-sterol reductase: TM7SF2 (102525851); Delta14-sterol reductase (lamin-B receptor): LBR (102528823).
7. 14-Demethyllanosterol => 4alpha-Methylzymosterol-4-carboxylate. 14-Demethyllanosterol + 6 Ferrocytochrome b5 + 3 Oxygen + 6 H+ <=> 4alpha-Methylzymosterol-4-carboxylate + 6 Ferricytochrome b5 + 4 H2O (R07509, EC 1.14.18.9). Catalysed by methylsterol monooxygenase: MSMO1 (102528719).
8. 4alpha-Methylzymosterol-4-carboxylate => 3-Keto-4-methylzymosterol. 4alpha-Methylzymosterol-4-carboxylate + NADP+ <=> 3-Keto-4-methylzymosterol + NADPH + H+ + CO2 (R07494, EC 1.1.1.170). Catalysed by sterol-4alpha-carboxylate 3-dehydrogenase (decarboxylating): NSDHL (102529905).
9. 3-Keto-4-methylzymosterol => 4alpha-Methylzymosterol. 3-Keto-4-methylzymosterol + NADPH + H+ <=> 4alpha-Methylzymosterol + NADP+ (R07495, EC 1.1.1.270). Catalysed by 17beta-estradiol 17-dehydrogenase / 3beta-hydroxysteroid 3-dehydrogenase: HSD17B7 (102531229).
10. 4alpha-Methylzymosterol => 4alpha-Carboxy-5alpha-cholesta-8,24-dien-3beta-ol. 4alpha-Methylzymosterol + 6 Ferrocytochrome b5 + 3 Oxygen + 6 H+ <=> 4alpha-Carboxy-5alpha-cholesta-8,24-dien-3beta-ol + 6 Ferricytochrome b5 + 4 H2O (R12403, EC 1.14.18.9). Catalysed by methylsterol monooxygenase: MSMO1.
11. 4alpha-Carboxy-5alpha-cholesta-8,24-dien-3beta-ol => Zymosterone. 4alpha-Carboxy-5alpha-cholesta-8,24-dien-3beta-ol + NADP+ <=> Zymosterone + NADPH + H+ + CO2 (R12404, EC 1.1.1.170). Catalysed by sterol-4alpha-carboxylate 3-dehydrogenase (decarboxylating): NSDHL.
12. Zymosterone => Zymosterol. Zymosterone + NADPH + H+ <=> Zymosterol + NADP+ (R12405, EC 1.1.1.270). Catalysed by 17beta-estradiol 17-dehydrogenase / 3beta-hydroxysteroid 3-dehydrogenase: HSD17B7.
13. Zymosterol <=> 5alpha-Cholest-8-en-3beta-ol. Zymosterol + NADPH + H+ <=> 5alpha-Cholest-8-en-3beta-ol + NADP+ (R07498, EC 1.3.1.72). Catalysed by Delta24-sterol reductase: DHCR24 (102538812).
14. 5alpha-Cholest-8-en-3beta-ol => Lathosterol. Lathosterol <=> 5alpha-Cholest-8-en-3beta-ol (R03353, EC 5.3.3.5). Catalysed by cholestenol Delta-isomerase: EBP (102532879).
15. Lathosterol => 7-Dehydrocholesterol. Lathosterol + 2 Ferrocytochrome b5 + Oxygen + 2 H+ <=> 7-Dehydrocholesterol + 2 Ferricytochrome b5 + 2 H2O (R07215, EC 1.14.19.20). Catalysed by Delta7-sterol 5-desaturase: SC5D (102530730).
16. 7-Dehydrocholesterol => Cholesterol. Cholesterol + NAD+ <=> 7-Dehydrocholesterol + NADH + H+ (R01451, EC 1.3.1.21). Catalysed by 7-dehydrocholesterol reductase: DHCR7 (102531154). Alternatively: Cholesterol + NADP+ <=> 7-Dehydrocholesterol + NADPH + H+ (R01456, EC 1.3.1.21). Catalysed by 7-dehydrocholesterol reductase: DHCR7.

[Reaction sequence 2]
1. 7-Dehydrocholesterol => Vitamin D3. 7-Dehydrocholesterol + hn <=> Vitamin D3 (R03311). Non-enzymatic.
2. Vitamin D3 => Calcidiol. Calcidiol + [Oxidized NADPH---hemoprotein reductase] + H2O <=> Vitamin D3 + [Reduced NADPH---hemoprotein reductase] + Oxygen (R03611, EC 1.14.14.24). Catalysed by vitamin D 25-hydroxylase: CYP2R1 (102538766).
3. Calcidiol => Calcitriol. Calcidiol + 2 Reduced adrenal ferredoxin + 2 H+ + Oxygen <=> Calcitriol + Oxidized adrenal ferredoxin + H2O (R03610, EC 1.14.15.18). Catalysed by calcidiol 1-monooxygenase (25-hydroxyvitamin D3 1alpha-hydroxylase): CYP27B1 (102532825).

[Further reactions]
  Obtusifoliol => 4alpha-Methyl-5alpha-ergosta-8,14,24(28)-trien-3beta-ol. Obtusifoliol + 3 [Reduced NADPH---hemoprotein reductase] + 3 Oxygen <=> 4alpha-Methyl-5alpha-ergosta-8,14,24(28)-trien-3beta-ol + Formate + 3 [Oxidized NADPH---hemoprotein reductase] + 4 H2O (R05731, EC 1.14.14.154). Catalysed by sterol 14alpha-demethylase: CYP51A1.
  4alpha-Methyl-5alpha-ergosta-8,14,24(28)-trien-3beta-ol => 4alpha-Methylfecosterol. 4alpha-Methyl-5alpha-ergosta-8,14,24(28)-trien-3beta-ol + NADPH + H+ <=> 4alpha-Methylfecosterol + NADP+ (R07483, EC 1.3.1.70). Catalysed by Delta14-sterol reductase: TM7SF2.
  4alpha-Methylfecosterol <=> 24-Methylenelophenol (R07484, EC 5.3.3.5). Catalysed by cholestenol Delta-isomerase: EBP.
  Delta7-Avenasterol => 5-Dehydroavenasterol. Delta7-Avenasterol + 2 Ferrocytochrome b5 + Oxygen + 2 H+ <=> 5-Dehydroavenasterol + 2 Ferricytochrome b5 + 2 H2O (R07486, EC 1.14.19.20). Catalysed by Delta7-sterol 5-desaturase: SC5D.
  5-Dehydroavenasterol <=> Isofucosterol (R07487, EC 1.3.1.21). Catalysed by 7-dehydrocholesterol reductase: DHCR7.
  Isofucosterol => beta-Sitosterol. Isofucosterol + NADPH + H+ <=> beta-Sitosterol + NADP+ (R07488, EC 1.3.1.-). Catalysed by Delta24-sterol reductase: DHCR24.
  Episterol => 5-Dehydroepisterol. Episterol + 2 Ferrocytochrome b5 + Oxygen + 2 H+ <=> 5-Dehydroepisterol + 2 Ferricytochrome b5 + 2 H2O (R07491, EC 1.14.19.20). Catalysed by Delta7-sterol 5-desaturase: SC5D.
  5-Dehydroepisterol <=> 24-Methylenecholesterol (R07492, EC 1.3.1.21). Catalysed by 7-dehydrocholesterol reductase: DHCR7.
  24-Methylenecholesterol => Campesterol. 24-Methylenecholesterol + NADPH + H+ <=> Campesterol + NADP+ (R07493, EC 1.3.1.-). Catalysed by Delta24-sterol reductase: DHCR24.
  Episterol => 5,7,24(28)-Ergostatrienol. Episterol + 2 Ferrocytochrome b5 + Oxygen + 2 H+ <=> 5,7,24(28)-Ergostatrienol + 2 Ferricytochrome b5 + 2 H2O (R07505). Catalysed by Delta7-sterol 5-desaturase: SC5D.
  24-Methylenecholesterol => 24-epi-Campesterol. 24-Methylenecholesterol + NADPH + H+ <=> 24-epi-Campesterol + NADP+ (R11096, EC 1.3.1.-). Catalysed by Delta24-sterol reductase: DHCR24.
  Lanosterol <=> 24,25-Dihydrolanosterol. Lanosterol + NADPH + H+ <=> 24,25-Dihydrolanosterol + NADP+ (R03689, EC 1.3.1.72). Catalysed by Delta24-sterol reductase: DHCR24.
  Lanosterol => 4,4-Dimethyl-5alpha-cholesta-8,14,24-trien-3beta-ol. Lanosterol + 6 Reduced ferredoxin + 6 H+ + 3 Oxygen <=> 4,4-Dimethyl-5alpha-cholesta-8,14,24-trien-3beta-ol + Formate + 6 Oxidized ferredoxin + 4 H2O (R12323, EC 1.14.15.36). Catalysed by sterol 14alpha-demethylase: CYP51A1.
  14-Demethyllanosterol <=> 4,4-Dimethyl-5alpha-cholesta-8-en-3beta-ol. 14-Demethyllanosterol + NADPH + H+ <=> 4,4-Dimethyl-5alpha-cholesta-8-en-3beta-ol + NADP+ (R07499, EC 1.3.1.72). Catalysed by Delta24-sterol reductase: DHCR24.
  Zymosterol <=> 5alpha-Cholesta-7,24-dien-3beta-ol (R04804, EC 5.3.3.5). Catalysed by cholestenol Delta-isomerase: EBP.
  7-Dehydrodesmosterol <=> 7-Dehydrocholesterol. 7-Dehydrodesmosterol + NADPH + H+ <=> 7-Dehydrocholesterol + NADP+ (R07507, EC 1.3.1.72). Catalysed by Delta24-sterol reductase: DHCR24.
  Lathosterol <=> 5alpha-Cholesta-7,24-dien-3beta-ol. Lathosterol + NADP+ <=> 5alpha-Cholesta-7,24-dien-3beta-ol + NADPH + H+ (R05703, EC 1.3.1.72). Catalysed by Delta24-sterol reductase: DHCR24.
  Cholesterol <=> Desmosterol. Cholesterol + NADP+ <=> Desmosterol + H+ + NADPH (R01457, EC 1.3.1.72). Catalysed by Delta24-sterol reductase: DHCR24.
  Cholesterol <=> Cholesterol ester. Acyl-CoA + Cholesterol <=> CoA + Cholesterol ester (R01461, EC 2.3.1.26). Catalysed by sterol O-acyltransferase: SOAT2 (102525768), SOAT1 (102544460).
  Cholesterol ester => Cholesterol. Cholesterol ester + H2O <=> Cholesterol + Fatty acid (R01462, EC 3.1.1.13). Catalysed by lysosomal acid lipase/cholesteryl ester hydrolase: LIPA (102528899); bile salt-stimulated lipase: CEL (102529093).
  Calcidiol => Secalciferol. Calcidiol + 2 Reduced adrenal ferredoxin + 2 H+ + Oxygen <=> Secalciferol + 2 Oxidized adrenal ferredoxin + H2O (R09516, EC 1.14.15.16). Catalysed by vitamin D3 24-hydroxylase: CYP24A1 (102531787).
  Calcitriol => Calcitetrol. Calcitriol + 2 Reduced adrenal ferredoxin + 2 H+ + Oxygen <=> Calcitetrol + 2 Oxidized adrenal ferredoxin + H2O (R09515, EC 1.14.15.16). Catalysed by vitamin D3 24-hydroxylase: CYP24A1.

This pathway is Steroid biosynthesis - Vicugna pacos (alpaca).
KEGG pathway vpc00100
Class: Metabolism > Lipid metabolism

[Modules complete in this genome]
  Cholecalciferol biosynthesis (M00103)
  Cholesterol biosynthesis, FPP => cholesterol (M00101)
